Lysine metabolism in Lachnospiraceae nov ERR1022429
Subsystem of AGORA2 Lachnospiraceae nov ERR1022429, a genome-scale metabolic model of Lachnospiraceae nov ERR1022429, version 2.01. It holds 6 reactions and 10 genes.
Reactions are grouped by the subsystem they have in other AGORA2 strains.

1. N-acetyl-L,L-diaminopimelate deacetylase, EC 3.5.1.47
   Water + N6-Acetyl-LL-2,6-diaminoheptanedioate <-> LL-2,6-Diaminoheptanedioate + Acetate  (cytoplasm)
   Genes: ERR1022429.contigs.RAST.CDS.1004 or ERR1022429.contigs.RAST.CDS.3212 or ERR1022429.contigs.RAST.CDS.1717 or ERR1022429.contigs.RAST.CDS.4981 or ERR1022429.contigs.RAST.CDS.4153
   MetaNetX MNXR6536

2. L,L-diaminopimelate aminotransferase, EC 2.6.1.83
   LL-2,6-Diaminoheptanedioate + 2-Oxoglutarate <-> L-glutamate + Water + proton + 2,3,4,5-Tetrahydrodipicolinate  (cytoplasm)
   Genes: ERR1022429.contigs.RAST.CDS.1607
   MetaNetX MNXR33992

3. diaminopimelate epimerase, EC 5.1.1.7
   LL-2,6-Diaminoheptanedioate <-> meso-2,6-Diaminoheptanedioate  (cytoplasm)
   Genes: ERR1022429.contigs.RAST.CDS.4767 or ERR1022429.contigs.RAST.CDS.4770
   MetaNetX MNXR1432

4. diaminopimelate decarboxylase, EC 4.1.1.20
   meso-2,6-Diaminoheptanedioate + proton -> Carbon dioxide + L-lysine  (cytoplasm)
   Genes: ERR1022429.contigs.RAST.CDS.2568
   MetaNetX MNXR1430

5. lysine decarboxylase, EC 4.1.1.18
   proton + L-lysine -> 1,5-Diaminopentane + Carbon dioxide  (cytoplasm)
   Genes: ERR1022429.contigs.RAST.CDS.4427
   MetaNetX MNXR3346

6. L-2-Amino-6-oxopimelate conversion to 2,3,4,5-Tetrahydrodipicolinate (spontaneous)
   L-2-Amino-6-oxopimelate -> Water + proton + 2,3,4,5-Tetrahydrodipicolinate  (cytoplasm)
   MetaNetX MNXR15641

Genes: ERR1022429.contigs.RAST.CDS.1607, ERR1022429.contigs.RAST.CDS.1004, ERR1022429.contigs.RAST.CDS.3212, ERR1022429.contigs.RAST.CDS.1717, ERR1022429.contigs.RAST.CDS.4981, ERR1022429.contigs.RAST.CDS.4153, ERR1022429.contigs.RAST.CDS.2568, ERR1022429.contigs.RAST.CDS.4767, ERR1022429.contigs.RAST.CDS.4770, ERR1022429.contigs.RAST.CDS.4427